# Atrazine degradation - Sulfurovum mangrovi
KEGG pathway smab00791
Organism: Sulfurovum mangrovi (Prokaryotes > Bacteria > Campylobacterota > Sulfurovum)
Derived from the reference map by orthology, which does not show that the pathway is active here.
Class: Metabolism > Xenobiotics biodegradation and metabolism

Reactions
- Urea => Urea-1-carboxylate. ATP + Urea + HCO3- <=> ADP + Orthophosphate + Urea-1-carboxylate (R00774, EC 6.3.4.6). Catalysed by urea/guanidine carboxylase: uca (LN246_04205).
- Urea-1-carboxylate => CO2. Urea-1-carboxylate + H2O <=> 2 CO2 + 2 Ammonia (R00005, EC 3.5.1.54). Catalysed by allophanate hydrolase: atzF (LN246_04220).
- ATP + Guanidine + HCO3- <=> ADP + Orthophosphate + Carboxyguanidine (R13626, EC 6.3.4.26). Catalysed by urea/guanidine carboxylase: uca.
